L-methionine biosynthesis via de novo pathway in Geodermatophilus africanus

Class: Amino-acid biosynthesis. Proteins placed by automatic annotation (unreviewed entries).

Sub-pathway: L-homoserine from L-aspartate
Step 1 of 3: aspartate kinase (EC 2.7.2.4). Genes: SAMN05660209_01989 (A0A1H3GS62)
  L-aspartate + ATP = 4-phospho-L-aspartate + ADP [RHEA:23776]
Step 2 of 3: aspartate-semialdehyde dehydrogenase (EC 1.2.1.11). Genes: asd (SAMN05660209_01988, A0A1H3GTD5)
  L-aspartate 4-semialdehyde + phosphate + NADP(+) = 4-phospho-L-aspartate + NADPH + H(+) [RHEA:24284]
Step 3 of 3: homoserine dehydrogenase (EC 1.1.1.3). Genes: SAMN05660209_01298 (A0A1H3ENA8)
  L-homoserine + NAD(+) = L-aspartate 4-semialdehyde + NADH + H(+) [RHEA:15757]
  L-homoserine + NADP(+) = L-aspartate 4-semialdehyde + NADPH + H(+) [RHEA:15761]

Sub-pathway: L-methionine from L-homocysteine (MetH route)
Step 1 of 1: methionine synthase (EC 2.1.1.13). Genes: SAMN05660209_03332 (A0A1H3LG55)
  (6S)-5-methyl-5,6,7,8-tetrahydrofolate + L-homocysteine = (6S)-5,6,7,8-tetrahydrofolate + L-methionine [RHEA:11172]

Sub-pathway: O-acetyl-L-homoserine from L-homoserine
Step 1 of 1: homoserine O-acetyltransferase (EC 2.3.1.31). Genes: metXA (SAMN05660209_02824, A0A1H3JT67)
  L-homoserine + acetyl-CoA = O-acetyl-L-homoserine + CoA [RHEA:13701]
